Organism: Magnolia biondii
Source: MapMan bin assignment (PLAZA 5.0)

Genes assigned to this bin (1):
- MBI03_g28304_MAGBIO

MapMan bin: RNA processing > RNA modification > mRNA methylation > adenosine N6-methylation > adenosine N6-methyltransferase complex > regulatory component VIR
Identifier: 16.5.8.1.1.4
Parent bin: RNA processing > RNA modification > mRNA methylation > adenosine N6-methylation > adenosine N6-methyltransferase complex
